Organism: Amycolatopsis camponoti. Proteins placed by automatic annotation (unreviewed entries).

Member: aconitate hydratase (EC 4.2.1.3). Genes: AA23TX_10063 (A0A6I8M5U6)
  citrate = D-threo-isocitrate [RHEA:10336]
Member: 3-isopropylmalate dehydratase (EC 4.2.1.33). Genes: leuC (AA23TX_04948, A0A6I8LVT8)
  (2R,3S)-3-isopropylmalate = (2S)-2-isopropylmalate [RHEA:32287]

Pathway: propanoate degradation (organic acid metabolism) in Amycolatopsis camponoti.
